Organism: Helicobacter mustelae 12198. Proteins placed by automatic annotation (unreviewed entries).

Member: fructose-bisphosphatase (EC 3.1.3.11). Genes: fbp (HMU00290, D3UFM2)
  beta-D-fructose 1,6-bisphosphate + H2O = beta-D-fructose 6-phosphate + phosphate [RHEA:11064]
Member: pyruvate, water dikinase (EC 2.7.9.2). Genes: ppsA (HMU07970, D3UHT1)
  pyruvate + ATP + H2O = phosphoenolpyruvate + AMP + phosphate + 2 H(+) [RHEA:11364]
Member: glucose-6-phosphate isomerase (EC 5.3.1.9). Genes: pgi1 (HMU04990, D3UGY8)
  alpha-D-glucose 6-phosphate = beta-D-fructose 6-phosphate [RHEA:11816]
Member: triose-phosphate isomerase (EC 5.3.1.1). Genes: tpiA (HMU13360, D3UJB5)
  D-glyceraldehyde 3-phosphate = dihydroxyacetone phosphate [RHEA:18585]

Pathway: gluconeogenesis (carbohydrate biosynthesis) in Helicobacter mustelae 12198.
